MapMan bin: Chromatin organisation > histone chaperone activities > histone chaperone (NRP)
Species: Digitaria exilis
Database: MapMan bin assignment (PLAZA 5.0)
Identifier: 12.2.7
Parent bin: Chromatin organisation > histone chaperone activities

Genes assigned to this bin (4):
Dexi1A01G0018130, Dexi1B01G0017050, Dexi7A01G0008780, Dexi7B01G0009650
